Pathway: Bacterial chemotaxis - Paracoccus aminophilus
KEGG pathway pami02030
Organism: Paracoccus aminophilus (Prokaryotes > Bacteria > Alphaproteobacteria > Paracoccus)
Genes are placed on KEGG's reference pathway by orthology. The organism may not use every step.
Class: Cellular Processes > Cell motility

Chemotaxis is the process by which cells sense chemical gradients in their environment and then move towards more favorable conditions. In chemotaxis, events at the receptors control autophosphorylation of the CheA histidine kinase, and the phosphohistidine is the substrate for the response regulator CheY, which catalyzes the transfer of the phosphoryl group to a conserved aspartate. The resulting CheY-P can interact with the switch mechanism in the motor. This interaction causes a change in behavior, such as in direction or speed of rotation of flagella.

Interactions and regulation (reference wiring, genes placed by orthology):
- JCM7686_1281 [cheA] activates JCM7686_1278 [cheY]/JCM7686_1282 [cheY] and JCM7686_1637 [cheB] by phosphorylation.
- JCM7686_1637 [cheB] activates and inhibits JCM7686_0835 [mcp] by demethylation.
- JCM7686_0835 [mcp] activates the complex of JCM7686_1280 [cheW] + JCM7686_1281 [cheA].
- JCM7686_1278 [cheY]/JCM7686_1282 [cheY] acts indirectly on the complex of JCM7686_0335 [fliN] + JCM7686_1131 [fliM] + JCM7686_0712 [fliG].
- The complex of JCM7686_0335 [fliN] + JCM7686_1131 [fliM] + JCM7686_0712 [fliG] acts indirectly on the complex of JCM7686_0341 [motA] + JCM7686_0966 [motB]/JCM7686_pAMI5p243 [motB].
- JCM7686_1279 [cheR] activates and inhibits JCM7686_0835 [mcp] by methylation.
- JCM7686_0947 [cheZ] inhibits JCM7686_1278 [cheY]/JCM7686_1282 [cheY] by dephosphorylation.
- JCM7686_0335 [fliN] inhibits JCM7686_1278 [cheY]/JCM7686_1282 [cheY] by dephosphorylation.
- D-Ribose activates JCM7686_3127 [rbsB]/JCM7686_pAMI4p112 [rbsB].
- Dipeptide activates JCM7686_2330 [dppA]/JCM7686_pAMI4p233 [dppA].

Genes:
- JCM7686_0835: methyl-accepting chemotaxis sensory transducer with Pas/Pac sensor [K03406]
- JCM7686_3127: ABC ribose transporter, periplasmic solute-binding protein [K10439]
- JCM7686_pAMI4p112: transcriptional regulator, LacI family [K10439]
- JCM7686_2330: dipeptide transport system, substrate-binding protein [K12368]
- JCM7686_pAMI4p233: ABC-type dipeptide transport system, periplasmic component [K12368]
- JCM7686_1281: chemotaxis protein CheA [K03407; EC 2.7.13.3]
- JCM7686_1280: chemotaxis protein CheW [K03408]
- JCM7686_1278: chemotaxis protein CheY [K03413]
- JCM7686_1282: chemotaxis protein CheY [K03413]
- JCM7686_0947: signal transduction histidine kinase [K03414]
- JCM7686_1637: two-component system, chemotaxis family, response regulator CheB [K03412; EC 3.1.1.61, 3.5.1.44]
- JCM7686_1279: chemotaxis protein CheR [K00575; EC 2.1.1.80]
- JCM7686_0712: flagellar motor switch protein fliG [K02410]
- JCM7686_1131: surface presentation of antigens (SPOA) protein [K02416]
- JCM7686_0335: flagellar motor switch protein FliN [K02417]
- JCM7686_0341: flagellar motor rotation protein MotA [K02556]
- JCM7686_0966: flagellar motor protein [K02557]
- JCM7686_pAMI5p243: flagellar motor rotation protein [K02557]
